Organism: Wansuia hejianensis. Proteins placed by automatic annotation (unreviewed entries).

Sub-pathway: D-alanine from L-alanine
Step 1 of 1: alanine racemase (EC 5.1.1.1). Genes: vanT (H9Q79_01765, A0A7G9GE16), alr (H9Q79_10965, A0A7G9GI67)
  L-alanine = D-alanine [RHEA:20249]

Pathway: D-alanine biosynthesis (amino-acid biosynthesis) in Wansuia hejianensis.
